methylerythritol phosphate pathway II

Organism: Rosa chinensis
Source: RchinensisCyc enzyme list, placed on PMN pathways by enzyme name (computationally predicted pathway/genome database)

Reactions in order:
1. H+ + pyruvate + D-glyceraldehyde 3-phosphate => 1-deoxy-D-xylulose 5-phosphate + CO2 (EC 2.2.1.7; DXS-RXN)
   enzyme: 1-deoxy-D-xylulose-5-phosphate synthase, encoded by RcHm_v2.0_Chr6g0298741, RcHm_v2.0_Chr4g0403671, RcHm_v2.0_Chr4g0403701, RcHm_v2.0_Chr4g0420531, RcHm_v2.0_Chr2g0110711
2. 1-deoxy-D-xylulose 5-phosphate + NADPH + H+ => 2-C-methyl-D-erythritol 4-phosphate + NADP+ (EC 1.1.1.267; DXPREDISOM-RXN)
   enzyme: 1-deoxy-D-xylulose 5-phosphate reductoisomerase, encoded by RcHm_v2.0_Chr3g0495271, RcHm_v2.0_Chr7g0193571, RcHm_v2.0_Chr1g0360281, RcHm_v2.0_Chr2g0151191, RcHm_v2.0_Chr4g0403701
3. H+ + 2-C-methyl-D-erythritol 4-phosphate + CTP => 4-(cytidine 5'-diphospho)-2-C-methyl-D-erythritol + diphosphate (EC 2.7.7.60; 2.7.7.60-RXN)
   enzyme: 2-C-methyl-D-erythritol 4-phosphate cytidylyltransferase, encoded by RcHm_v2.0_Chr7g0218881
4. 4-(cytidine 5'-diphospho)-2-C-methyl-D-erythritol + ATP => H+ + 2-phospho-4-(cytidine 5'-diphospho)-2-C-methyl-D-erythritol + ADP (EC 2.7.1.148; 2.7.1.148-RXN)
   enzyme: 4-(cytidine 5'-diphospho)-2-C-methyl-D-erythritol kinase, encoded by RcHm_v2.0_Chr5g0050131
5. 2-phospho-4-(cytidine 5'-diphospho)-2-C-methyl-D-erythritol => 2-C-methyl-D-erythritol-2,4-cyclodiphosphate + CMP (EC 4.6.1.12; RXN0-302)
   enzyme: 2-C-methyl-D-erythritol 2,4-cyclodiphosphate synthase, encoded by RcHm_v2.0_Chr7g0196611
6. 2-C-methyl-D-erythritol-2,4-cyclodiphosphate + 2 reduced ferredoxin [iron-sulfur] cluster + H+ => (E)-4-hydroxy-3-methylbut-2-en-1-yl diphosphate + 2 oxidized ferredoxin [iron-sulfur] cluster + H2O (EC 1.17.7.1; RXN0-882)
   enzyme: 4-hydroxy-3-methylbut-2-en-1-yl diphosphate synthase, encoded by RcHm_v2.0_Chr5g0059471
7. (E)-4-hydroxy-3-methylbut-2-en-1-yl diphosphate + 2 reduced ferredoxin [iron-sulfur] cluster + 2 H+ => 3-methylbut-3-en-1-yl diphosphate + 2 oxidized ferredoxin [iron-sulfur] cluster + H2O (EC 1.17.7.4; ISPH2-RXN)
   enzyme: isopentenyl-diphosphate:NAD(P)+ oxidoreductase, encoded by RcHm_v2.0_Chr6g0262391, RcHm_v2.0_Chr6g0262401
8. 3-methylbut-3-en-1-yl diphosphate <=> prenyl diphosphate (EC 5.3.3.2; IPPISOM-RXN)
   enzyme: isopentenyl-diphosphate Delta-isomerase, encoded by RcHm_v2.0_Chr3g0447851, RcHm_v2.0_Chr2g0132121
9. (E)-4-hydroxy-3-methylbut-2-en-1-yl diphosphate + 2 reduced ferredoxin [iron-sulfur] cluster + 2 H+ => prenyl diphosphate + 2 oxidized ferredoxin [iron-sulfur] cluster + H2O (EC 1.17.7.4; RXN0-884)
   enzyme: dimethylallyl-diphosphate:NAD(P)+ oxidoreductase, encoded by RcHm_v2.0_Chr6g0262391, RcHm_v2.0_Chr6g0262401
   follows step 6

Genes (17): RcHm_v2.0_Chr6g0298741, RcHm_v2.0_Chr4g0403671, RcHm_v2.0_Chr4g0403701, RcHm_v2.0_Chr4g0420531, RcHm_v2.0_Chr2g0110711, RcHm_v2.0_Chr3g0495271, RcHm_v2.0_Chr7g0193571, RcHm_v2.0_Chr1g0360281, RcHm_v2.0_Chr2g0151191, RcHm_v2.0_Chr7g0218881, RcHm_v2.0_Chr5g0050131, RcHm_v2.0_Chr7g0196611, RcHm_v2.0_Chr5g0059471, RcHm_v2.0_Chr6g0262391, RcHm_v2.0_Chr6g0262401, RcHm_v2.0_Chr3g0447851, RcHm_v2.0_Chr2g0132121

Identifier: PWY-7560
Synonyms: nonmevalonate isopentenyl diphosphate biosynthesis; methylerythritol phosphate degradation; MEP degradation; deoxyxylulose phosphate pathway; DOXP pathway; Rohmer pathway; isopentenyl diphosphate biosynthesis -- mevalonate-independent; nonmevalonate isoprenoid pathway; MEP pathway
Pathway class: Methylerythritol Phosphate Pathways
Linked pathways: pyruvate -> Glycolysis; D-glyceraldehyde 3-phosphate -> Glycolysis; 3-methylbut-3-en-1-yl diphosphate -> geranyl diphosphate biosynthesis -> Polyprenyl Biosynthesis
Evidence in the reference record: computational

Summary (from the reference record of this pathway):
General Background The biosynthesis of isopentenyl diphosphate (IPP) can occur via two distinct routes: the mevalonate pathway I (MVA pathway) and the methylerythritol phosphate pathway I (MEP pathway, this pathway) [PMID 11078528]. In the former, IPP is synthesized from the condensation of three acetyl-CoA molecules; in the MEP pathway IPP is synthesized via the condensation of pyruvate and D-glyceraldehyde 3-phosphate. For many years, the MVA pathway was considered to be the sole source of IPP in all living organisms. However, several inconsistencies led to the discovery of the MEP pathway in bacteria and plants. In plants the MVA pathway is located in the cytosol whilst the MEP pathway is found in plastids. The MEP pathway is present in most eubacteria, unicellular green algae, the chloroplasts of phototrophic organisms and some unicellular eukaryotes related to photosynthetic phyla, such as the Plasmodium parasites [PMID 15473867]. About This Pathway Isopentenyl diphosphate (IPP) and its isomer dimethylallyl diphosphate (DMAPP) are the fundamental units in isoprenoid biosynthesis. Both are produced from D-glyceraldehyde 3-phosphate and pyruvate via this pathway. D-glyceraldehyde-3-phosphate and pyruvate are initially combined to yield 1-deoxy-D-xylulose 5-phosphate (DOXP). DOXP is then rearranged and reduced to generate the pathway's namesake compound, 2-C-methyl-D-erythritol 4-phosphate (MEP). Interestingly, two rather different enzymes, that share no sequence homology, are able to catalyze this reaction - the DXR enzymes, and the DRL (DXR-like) enzymes [PMID 20660776]. In the third reaction MEP is converted into 4-(cytidine 5'-diphospho)-2-C-methyl-D-erythritol, which is subsequently phosphorylated at the 2 position hydroxy group, yielding 2-phospho-4-(cytidine 5'-diphospho)-2-C-methyl-D-erythritol. This product is then converted into 2-C-methyl-D-erythritol-2,4-cyclodiphosphate. Subsequently, it is reduced to generate 1-hydroxy-2-methyl-2-(E)-butenyl 4-diphosphate [PMID 12198182]. This diphosphate compound is converted by a single enzyme into a 5-6:1 ratio of IPP and DMAPP in the final step. In Escherichia coli this ratio is subsequently adjusted to 3:7 by isopentenyl diphosphate isomerase. IPP and DMAPP serve as the basic building blocks of polyisoprenoid biosynthesis. The difference between this pathway variant and the bacterial variant described in methylerythritol phosphate pathway I is the conversion of 1-hydroxy-2-methyl-2-(E)-butenyl 4-diphosphate to 2-C-methyl-D-erythritol-2,4-cyclodiphosphate. In this variant, that enzyme utilizes ferredoxin as the electron donor (EC 1.17.7.1, (E)-4-hydroxy-3-methylbut-2-enyl-diphosphate synthase (ferredoxin)), while in the other variant the enzyme utilizes flavodoxin (EC-1.17.7.b). This pathway, which is not present in humans, is involved in production of phosphate-containing antigens recognized by γ-δ T lymphocytes [PMID 11675382].
